A KEGG organism pathway
Organism: Yoonia phaeophyticola (Prokaryotes > Bacteria > Alphaproteobacteria > Yoonia)
The steps and any description are KEGG's general ones. This genome's genes are matched to them by orthology.

[Interactions and regulation (reference wiring, genes placed by orthology)]
- beta-Lactam antibiotics inhibits AABB29_12260 [mrcA], mrdA, AABB29_10895 [ftsI] and AABB29_16730 [tolC].
- beta-Lactam antibiotics indirectly activates oppB group (oppB, AABB29_01345 [oppA], AABB29_01335 [oppC], AABB29_01330 [oppD], AABB29_01325 [oppF]).
- oppB group indirectly activates AABB29_15055 [nagZ].

[Genes]
- AABB29_15055: glycoside hydrolase family 3 N-terminal domain-containing protein [K01207; EC 3.2.1.52]
- AABB29_01345: peptide ABC transporter substrate-binding protein [K15580]
- oppB (AABB29_01340): (GenBank) oligopeptide ABC transporter permease OppB [K15581]
- AABB29_01335: ABC transporter permease subunit [K15582]
- AABB29_01330: oligopeptide/dipeptide ABC transporter ATP-binding protein [K15583]
- AABB29_01325: oligopeptide/dipeptide ABC transporter ATP-binding protein [K10823]
- AABB29_15865: RNA ligase RtcB family protein [K18148]
- AABB29_16730: TolC family outer membrane protein [K12340]
- AABB29_12260: penicillin-binding protein 1A [K05366; EC 2.4.99.28, 3.4.16.4]
- mrdA (AABB29_00340): (GenBank) penicillin-binding protein 2 [K05515; EC 3.4.16.4]
- AABB29_10895: peptidoglycan D,D-transpeptidase FtsI family protein [K03587; EC 3.4.16.4]

The pathway described above: beta-Lactam resistance - Yoonia phaeophyticola
KEGG pathway yphy01501
Class: Human Diseases > Drug resistance: antimicrobial
